Organism: Amycolatopsis suaedae. Proteins placed by automatic annotation (unreviewed entries).

Member: tRNA (guanine(46)-N(7))-methyltransferase (EC 2.1.1.33). Genes: trmB (EWH70_04050, A0A4Q7JB88)
  guanosine(46) in tRNA + S-adenosyl-L-methionine = N(7)-methylguanosine(46) in tRNA + S-adenosyl-L-homocysteine [RHEA:42708]

Pathway: N(7)-methylguanine-tRNA biosynthesis (trna modification) in Amycolatopsis suaedae.
